A KEGG organism pathway
Organism: Penaeus monodon (black tiger shrimp) (Eukaryotes > Animals > other Arthropods > Crustaceans)
Derived from the reference map by orthology, which does not show that the pathway is active here.

Genes:
119583786: DNA-directed RNA polymerase II subunit RPB1-like [K03006; EC 2.7.7.6]
119593499: DNA-directed RNA polymerase II subunit RPB1-like [K03006; EC 2.7.7.6]
RpII33 (119591124): DNA-directed RNA polymerase II subunit RPB3-like [K03011]
Rpb11 (119584237): DNA-directed RNA polymerase II subunit RPB11-like [K03008]
119594088: DNA-directed RNA polymerase II subunit RPB4-like [K03012]
Rpb7 (119590683): DNA-directed RNA polymerase II subunit RPB7 [K03015]
RpII15 (119572900): DNA-directed RNA polymerase II subunit RPB9-like [K03017]
Polr2M (119593627): uncharacterized protein LOC119593627 [K21987]
RpIII128 (119596338): DNA-directed RNA polymerase III subunit RPC2-like [K03021; EC 2.7.7.6]
Polr3A (119583297): DNA-directed RNA polymerase III subunit RPC1-like [K03018; EC 2.7.7.6]
l(2)37Cg (119587029): DNA-directed RNA polymerases I and III subunit RPAC2-like [K03020]
Polr1C (119577178): DNA-directed RNA polymerases I and III subunit RPAC1-like [K03027]
119588711: LOW QUALITY PROTEIN: DNA-directed RNA polymerase III subunit RPC3-like [K03023]
119572269: DNA-directed RNA polymerase III subunit RPC4-like isoform X1 [K03026]
Polr3E (119579509): DNA-directed RNA polymerase III subunit RPC5-like [K14721]
Polr3F (119574489): DNA-directed RNA polymerase III subunit RPC6-like [K03025]
119574262: DNA-directed RNA polymerase III subunit RPC7-like [K03024]
119571785: DNA-directed RNA polymerase III subunit RPC8-like [K03022]
119582487: DNA-directed RNA polymerase III subunit RPC8-like [K03022]
119568134: DNA-directed RNA polymerase III subunit RPC9-like [K25304]
Polr3K (119595184): DNA-directed RNA polymerase III subunit RPC10-like [K03019]
RpI12 (119596085): DNA-directed RNA polymerase I subunit RPA12-like [K03000]
Polr1F (119587168): DNA-directed RNA polymerase I subunit RPA43-like [K03004]
Polr1E (119572323): DNA-directed RNA polymerase I subunit RPA49-like [K03005]
Rpb5 (119583700): DNA-directed RNA polymerases I, II, and III subunit RPABC1 [K03013]
119587963: LOW QUALITY PROTEIN: DNA-directed RNA polymerases I, II, and III subunit RPABC2-like [K03014]
119587966: DNA-directed RNA polymerases I, II, and III subunit RPABC2-like [K03014]
Rpb8 (119575010): DNA-directed RNA polymerases I, II, and III subunit RPABC3-like isoform X1 [K03016]

This pathway is RNA polymerase - Penaeus monodon (black tiger shrimp).
KEGG pathway pmoo03020
Class: Genetic Information Processing > Transcription
